Pathway: DNA replication - Naegleria gruberi
KEGG pathway ngr03030
Organism: Naegleria gruberi (Eukaryotes > Protists > Heterolobosea > Tetramitia)
The steps and any description are KEGG's general ones. This genome's genes are matched to them by orthology.
Class: Genetic Information Processing > Replication and repair

A complex network of interacting proteins and enzymes is required for DNA replication. Generally, DNA replication follows a multistep enzymatic pathway. At the DNA replication fork, a DNA helicase (DnaB or MCM complex) precedes the DNA synthetic machinery and unwinds the duplex parental DNA in cooperation with the SSB or RPA. On the leading strand, replication occurs continuously in a 5 to 3 direction, whereas on the lagging strand, DNA replication occurs discontinuously by synthesis and joining of short Okazaki fragments. In prokaryotes, the leading strand replication apparatus consists of a DNA polymerase (pol III core), a sliding clamp (beta), and a clamp loader (gamma delta complex). The DNA primase (DnaG) is needed to form RNA primers. Normally, during replication of the lagging-strand DNA template, an RNA primer is removed either by an RNase H or by the 5 to 3 exonuclease activity of DNA pol I, and the DNA ligase joins the Okazaki fragments. In eukaryotes, three DNA polymerases (alpha, delta, and epsilon) have been identified. DNA primase forms a permanent complex with DNA polymerase alpha. PCNA and RFC function as a clamp and a clamp loader. FEN 1 and RNase H1 remove the RNA from the Okazaki fragments and DNA ligase I joins the DNA.

Genes
NAEGRDRAFT_78091: single-stranded DNA-binding replication protein A large subunit [K07466]
NAEGRDRAFT_35238: PCNA proliferating cell nuclear antigen [K04802]
NAEGRDRAFT_66232: hypothetical protein [K04802]
NAEGRDRAFT_44329: hypothetical protein [K04799; EC 3.1.-.-]
NAEGRDRAFT_61128: DNA polymerase alpha catalytic subunit [K02320; EC 2.7.7.7]
NAEGRDRAFT_80762: DNA polymerase alpha subunit B [K02321]
NAEGRDRAFT_73667: hypothetical protein [K02684; EC 2.7.7.102]
NAEGRDRAFT_70379: hypothetical protein [K02685]
NAEGRDRAFT_44642: hypothetical protein [K02327; EC 2.7.7.7]
NAEGRDRAFT_71662: hypothetical protein [K02328]
NAEGRDRAFT_59151: hypothetical protein [K02324; EC 2.7.7.7]
NAEGRDRAFT_63811: hypothetical protein [K02325; EC 2.7.7.7]
NAEGRDRAFT_53490: hypothetical protein [K02326; EC 2.7.7.7]
NAEGRDRAFT_73646: hypothetical protein [K02540; EC 5.6.2.3]
NAEGRDRAFT_31310: hypothetical protein [K02541; EC 5.6.2.3]
NAEGRDRAFT_36839: hypothetical protein [K02541; EC 5.6.2.3]
NAEGRDRAFT_415: hypothetical protein [K02212; EC 5.6.2.3]
NAEGRDRAFT_29938: hypothetical protein [K02209; EC 5.6.2.3]
NAEGRDRAFT_76348: hypothetical protein [K02542; EC 5.6.2.3]
NAEGRDRAFT_75829: hypothetical protein [K02210; EC 5.6.2.3]
NAEGRDRAFT_81289: hypothetical protein [K10739]
NAEGRDRAFT_66154: replication factor C large subunit [K10754]
NAEGRDRAFT_44707: hypothetical protein [K10755]
NAEGRDRAFT_68675: hypothetical protein [K10755]
NAEGRDRAFT_29162: hypothetical protein [K10756]
NAEGRDRAFT_29498: hypothetical protein [K10756]
NAEGRDRAFT_3404: hypothetical protein [K10743; EC 3.1.26.4]
NAEGRDRAFT_61677: hypothetical protein [K10744]
NAEGRDRAFT_62279: hypothetical protein [K10745]
